# Chlorocyclohexane and chlorobenzene degradation - Xanthomonas bundabergensis
KEGG pathway xbn00361
Organism: Xanthomonas bundabergensis (Prokaryotes > Bacteria > other Gammaproteobacteria > Xanthomonas)
Projected from a reference pathway through KEGG orthologs, so not all of it need apply to this organism.
Only part of this genome's gene assignments is listed here.
Class: Metabolism > Xenobiotics biodegradation and metabolism

## Reactions
  4-Chlorocatechol => 3-Chloro-cis,cis-muconate. 4-Chlorocatechol + Oxygen <=> 3-Chloro-cis,cis-muconate (R04258, EC 1.13.11.1). Catalysed by catechol 1,2-dioxygenase: catA (AB3X10_19630).
  Tetrachlorocatechol => Tetrachloro-cis,cis-muconate. Tetrachlorocatechol + Oxygen <=> Tetrachloro-cis,cis-muconate (R09134, EC 1.13.11.1). Catalysed by catechol 1,2-dioxygenase: catA.
